Organism: Arabidopsis thaliana. Proteins placed by automatic annotation (unreviewed entries).

Sub-pathway: CTP from cytidine
Step 1 of 3: uridine/cytidine kinase (EC 2.7.1.48). Genes: UKL5 (At3g27440, A0A1I9LNB3)
  uridine + ATP = UMP + ADP + H(+) [RHEA:16825]
  cytidine + ATP = CMP + ADP + H(+) [RHEA:24674]
Step 1 of 3: uridine/cytidine kinase (EC 2.7.1.48). Genes: UKL3 (At1g55810, A0A1P8AWK0)
  cytidine + ATP = CMP + ADP + H(+) [RHEA:24674]
  uridine + ATP = UMP + ADP + H(+) [RHEA:16825]

Pathway: CTP biosynthesis via salvage pathway (pyrimidine metabolism) in Arabidopsis thaliana.
